Peptidoglycan biosynthesis in Rhodococcus opacus (strain B4)
Subsystem of Path2Models BMID000000141993, a genome-scale metabolic model of Rhodococcus opacus (strain B4). It holds 16 reactions and 23 genes.
The model assigns no subsystems; reactions are grouped by the KEGG pathway of their KEGG reaction, so a group may be only a fragment of its pathway. Arrows are two-way because the pipeline did not curate directions.

- H(+) + UDP-N-acetylmuramoyl-L-alanyl-D-glutamyl-6-carboxy-L-lysyl-D-alanyl-D-alanine + ADP + phosphate ⇌ UDP-N-acetylmuramoyl-L-alanyl-D-gamma-glutamyl-meso-2,6-diaminoheptanedioate(4-) + ATP + D-alanyl-D-alanine in the intracellular. UDP-N-acetylmuramoyl-L-alanyl-D-glutamyl-meso-2,6-diaminoheptanedioate:D-alanyl-D-alanine ligase(ADP-forming) (EC 6.3.2.10, 6.3.2.15), encoded by ROP_08200 or MetaCyc_GH0Q_825_MONOMER.
- H(+) + D-alanyl-D-alanine + ADP + phosphate ⇌ 2 D-alanine zwitterion + ATP in the intracellular. D-alanine:D-alanine ligase (ADP-forming) (EC 6.3.2.4), encoded by ROP_65580 or MetaCyc_GH0Q_6608_MONOMER.
- H(+) + ADP + UDP-N-acetyl-alpha-D-muramoyl-L-alanyl-gamma-D-glutamyl-L-lysyl-D-alanyl-D-alanine + phosphate ⇌ ATP + D-alanyl-D-alanine + UDP-N-acetylmuramoyl-L-alanyl-D-gamma-glutamyl-L-lysine(3-) in the intracellular. UDP-N-acetylmuramoyl-L-alanyl-D-glutamyl-L-lysine:alanyl-D-alanine ligase (ADP-forming) (EC 6.3.2.10), encoded by ROP_08200.
- H(+) + ADP + UDP-N-acetylmuramoyl-L-alanyl-D-gamma-glutamyl-L-lysine(3-) + phosphate ⇌ ATP + L-lysinium(1+) + UDP-N-acetylmuramoyl-L-alanyl-D-glutamate(4-) in the intracellular. UDP-N-acetylmuramoyl-L-alanyl-D-glutamate:L-lysine gamma-ligase (ADP-forming) (EC 6.3.2.7), encoded by MetaCyc_GH0Q_826_MONOMER.
- H(+) + UDP-N-acetylmuramoyl-L-alanyl-D-gamma-glutamyl-meso-2,6-diaminoheptanedioate(4-) + ADP + phosphate ⇌ ATP + meso-2,6-diaminopimelic acid dizwitterion + UDP-N-acetylmuramoyl-L-alanyl-D-glutamate(4-) in the intracellular. UDP-N-acetylmuramoyl-L-alanyl-D-glutamate:(L)-meso-2,6-diaminoheptanedioate gamma-ligase (ADP-forming) (EC 6.3.2.13), encoded by ROP_08210 or ROP_09880 or MetaCyc_GH0Q_826_MONOMER or MetaCyc_GH0Q_997_MONOMER.
- H(+) + ADP + phosphate + UDP-N-acetylmuramoyl-L-alanyl-D-glutamate(4-) ⇌ UDP-N-acetylmuramoyl-L-alaninate(3-) + ATP + D-glutamate in the intracellular. UDP-N-acetylmuramoyl-L-alanine:D-glutamate ligase(ADP-forming) (EC 6.3.2.9), encoded by ROP_08180 or MetaCyc_GH0Q_823_MONOMER.
- H(+) + UDP-N-acetylmuramoyl-L-alaninate(3-) + ADP + phosphate ⇌ ATP + L-alanine zwitterion + UDP-N-acetyl-alpha-D-muramate in the intracellular. UDP-N-acetylmuramate:L-alanine ligase (ADP-forming) (EC 6.3.2.8), encoded by ROP_08150 or MetaCyc_GH0Q_820_MONOMER.
- H(+) + NADH(2-) + UDP-N-acetyl-3-O-(1-carboxylatovinyl)-alpha-D-glucosamine ⇌ UDP-N-acetyl-alpha-D-muramate + NAD(+) in the intracellular. UDP-N-acetylmuramate:NADP+ oxidoreductase (EC 1.1.1.158), encoded by ROP_17580.
- H(+) + UDP-N-acetyl-3-O-(1-carboxylatovinyl)-alpha-D-glucosamine + NADPH ⇌ NADP(+) + UDP-N-acetyl-alpha-D-muramate in the intracellular. UDP-N-acetylmuramate:NADP+ oxidoreductase (EC 1.1.1.158), encoded by ROP_17580 or MetaCyc_GH0Q_1782_MONOMER.
- H2O + Undecaprenyl diphosphate ⇌ H(+) + ditrans,octacis-undecaprenyl phosphate + phosphate in the intracellular. undecaprenyl-diphosphate phosphohydrolase (EC 3.6.1.27), encoded by ROP_06170 or MetaCyc_GH0Q_616_MONOMER.
- undecaprenyldiphosphonato-N-acetylmuramoyl-L-alanyl-D-gamma-glutamyl-L-lysyl-D-alanyl-D-alanine + UMP(2-) ⇌ UDP-N-acetyl-alpha-D-muramoyl-L-alanyl-gamma-D-glutamyl-L-lysyl-D-alanyl-D-alanine + ditrans,octacis-undecaprenyl phosphate in the intracellular. UDPMurAc(oyl-L-Ala-D-gamma-Glu-L-Lys-D-Ala-D-Ala):undecaprenyl-phosphate phospho-N-acetylmuramoyl-pentapeptide-transferase (EC 2.7.8.13), encoded by ROP_08190.
- UDP-N-acetylmuramoyl-L-alanyl-D-glutamyl-6-carboxy-L-lysyl-D-alanyl-D-alanine + ditrans,octacis-undecaprenyl phosphate ⇌ N-acetylmuramoyl-L-alanyl-D-glutamyl-meso-2,6-diaminopimelyl-D-alanyl-D-alanine-diphosphoundecaprenol + UMP(2-) in the intracellular. UDP-N-acetylmuramoyl-L-alanyl-gamma-D-glutamyl-meso-2,6-diaminopimeloyl-D-alanyl-D-alanine:undecaprenyl-phosphate phospho-N-acetylmuramoyl-pentapeptide-transferase (EC 2.7.8.13), encoded by ROP_08190 or MetaCyc_GH0Q_824_MONOMER.
- H(+) + N-acetylmuramoyl-L-alanyl-D-glutamyl-meso-2,6-diaminopimelyl-D-alanyl-D-alanine-diphosphoundecaprenyl-N-acetylglucosamine + UDP ⇌ N-acetylmuramoyl-L-alanyl-D-glutamyl-meso-2,6-diaminopimelyl-D-alanyl-D-alanine-diphosphoundecaprenol + UDP-N-acetyl-alpha-D-glucosamine(2-) in the intracellular. UDP-N-acetyl-D-glucosamine:undecaprenyl-diphospho-N-acetylmuramoyl-L-alanyl-gamma-D-glutamyl-meso-2,6-diaminopimeloyl-D-alanyl-D-alanine 4-beta-N-acetylglucosaminlytransferase (EC 2.4.1.227), encoded by ROP_08160 or MetaCyc_GH0Q_821_MONOMER.
- UDP-N-acetyl-alpha-D-glucosamine(2-) + phosphoenolpyruvate ⇌ UDP-N-acetyl-3-O-(1-carboxylatovinyl)-alpha-D-glucosamine + phosphate in the intracellular. Phosphoenolpyruvate:UDP-N-acetyl-D-glucosamine 1-carboxyvinyl-transferase (EC 2.5.1.7), encoded by ROP_11780 or MetaCyc_GH0Q_1196_MONOMER.
- H(+) + undecaprenyldiphosphonato-N-acetyl-(N-acetylglucosaminyl)muramoyl-L-alanyl-gamma-D-glutamyl-L-lysyl-D-alanyl-D-alanine + UDP ⇌ undecaprenyldiphosphonato-N-acetylmuramoyl-L-alanyl-D-gamma-glutamyl-L-lysyl-D-alanyl-D-alanine + UDP-N-acetyl-alpha-D-glucosamine(2-) in the intracellular. UDP-N-acetyl-D-glucosamine:N-acetyl-alpha-D-muramyl(oyl-L-Ala-gamma-D-Glu-L-Lys-D-Ala-D-Ala)-diphosphoundecaprenol 4-beta-N-acetylglucosaminlytransferase (EC 2.4.1.227), encoded by ROP_08160 or MetaCyc_GH0Q_821_MONOMER.
- [GlcNAc-(1->4)-Mur2Ac(oyl-L-Ala-g-D-Glu-A2pm-D-Ala-D-Ala)]n-diphosphoundecaprenol + Undecaprenyl diphosphate ⇌ [GlcNAc-(1->4)-Mur2Ac(oyl-L-Ala-g-D-Glu-A2pm-D-Ala-D-Ala)]n-diphosphoundecaprenol + N-acetylmuramoyl-L-alanyl-D-glutamyl-meso-2,6-diaminopimelyl-D-alanyl-D-alanine-diphosphoundecaprenyl-N-acetylglucosamine in the intracellular. [poly-N-acetyl-D-glucosaminyl-(1->4)-(N-acetyl-D-muramoylpentapeptide)]-diphosphoundecaprenol:[N-acetyl-D-glucosaminyl-(1->4)-N-acetyl-D-muramoylpentapeptide]-diphosphoundecaprenol polysaccharidetransferase (EC 2.4.1.129), encoded by ROP_35130.